Organism: Magnolia biondii
Source: MapMan bin assignment (PLAZA 5.0)

Genes assigned to this bin (1):
- MBI02_g15155_MAGBIO

MapMan bin: Protein modification > glycosylation > N-linked glycosylation > oligosaccharyl transferase (OST) complex > component OST2
Identifier: 18.1.1.5.2
Parent bin: Protein modification > glycosylation > N-linked glycosylation > oligosaccharyl transferase (OST) complex
